One subsystem of EMBL GEMs Hyphomonas neptunium ATCC 15444, a genome-scale metabolic model of Hyphomonas neptunium ATCC 15444: 9 reactions and 10 genes.
The model file names no subsystems; reactions are grouped by the subsystem or pathway that their identifiers have in BiGG, VMH, KEGG or MetaCyc, so a group may be only a fragment of its pathway.

reaction | equation | compartment | EC | gene rule | PMID
D-serine dehydrogenase | Nicotinamide adenine dinucleotide phosphate + D-Serine <=> 2-Aminomalonate semialdehyde + H+ + Nicotinamide adenine dinucleotide phosphate - reduced | cytosol | - | WP_011645052.1 or WP_035592049.1 | -
L-serine dehydrogenase | Nicotinamide adenine dinucleotide phosphate + L-Serine <=> 2-Aminomalonate semialdehyde + H+ + Nicotinamide adenine dinucleotide phosphate - reduced | cytosol | 1.1.1.276 | WP_011645052.1 or WP_035592049.1 | -
Phosphoglycerate dehydrogenase | 3-Phospho-D-glycerate + Nicotinamide adenine dinucleotide => 3-Phosphohydroxypyruvate + H+ + Nicotinamide adenine dinucleotide - reduced | cytosol | 1.1.1.95 | WP_011646489.1 or WP_011648098.1 | -
Phosphoserine transaminase | 3-Phosphohydroxypyruvate + L-Glutamate => 2-Oxoglutarate + O-Phospho-L-serine | cytosol | 2.6.1.52 | WP_035592291.1 | -
Phosphoserine phosphatase (L-serine) | H2O + O-Phospho-L-serine => Phosphate + L-Serine | cytosol | 3.1.3.3 | WP_011645483.1 | -
Glycine hydroxymethyltransferase, reversible | L-Serine + 5,6,7,8-Tetrahydrofolate <=> Glycine + H2O + 5,10-Methylenetetrahydrofolate | cytosol | 2.1.2.1 | WP_011647057.1 | -
Glycine C-acetyltransferase | Acetyl-CoA + Glycine <=> L-2-Amino-3-oxobutanoate + Coenzyme A | cytosol | 2.3.1.37 | - | -
L-serine deaminase | L-Serine => Ammonium + Pyruvate | cytosol | 4.3.1.19 | WP_011645837.1 or WP_011646879.1 or WP_035592350.1 | -
D-serine deaminase | D-Serine => Ammonium + Pyruvate | cytosol | 4.3.1.18 | WP_011646879.1 | -

Genes: WP_011645052.1, WP_035592049.1, WP_011647057.1, WP_011646489.1, WP_011648098.1, WP_035592291.1, WP_011645483.1, WP_011646879.1, WP_011645837.1, WP_035592350.1

Subsystem: Glycine and Serine Metabolism